Proteasomal Pup-dependent pathway in Lentzea flaviverrucosa

Class: Protein degradation. Proteins placed by automatic annotation (unreviewed entries).

Other members. Genes: pup (SAMN05216195_11497, A0A1H9XBL1), prcB (SAMN05216195_11498, A0A1H9XBM0), prcA (SAMN05216195_11499, A0A1H9XBN0), pafA (SAMN05216195_114109, A0A1H9XC52)
